DTMP biosynthesis via salvage pathway in Pseudodonghicola xiamenensis

Class: Pyrimidine metabolism. Proteins placed by automatic annotation (unreviewed entries).

Sub-pathway: dTMP from thymine
Step 1 of 2: thymidine phosphorylase (EC 2.4.2.4); pyrimidine-nucleoside phosphorylase (EC 2.4.2.2). Genes: deoA (GCM10010961_22670, A0A8J3H638)
  thymidine + phosphate = 2-deoxy-alpha-D-ribose 1-phosphate + thymine [RHEA:16037]
